Pathway: Histidine metabolism - Planococcus plakortidis
KEGG pathway ppla00340
Organism: Planococcus plakortidis (Prokaryotes > Bacteria > Bacilli > Planococcus)
Projected from a reference pathway through KEGG orthologs, so not all of it need apply to this organism.
Class: Metabolism > Amino acid metabolism

## Histidine biosynthesis, PRPP => histidine (module M00026, complete in this genome)
Step 1: 5-Phospho-alpha-D-ribose 1-diphosphate <=> 1-(5-Phospho-D-ribosyl)-ATP. 1-(5-Phospho-D-ribosyl)-ATP + Diphosphate <=> ATP + 5-Phospho-alpha-D-ribose 1-diphosphate (R01071, EC 2.4.2.17). Catalysed by ATP phosphoribosyltransferase: BBI15_01200; ATP phosphoribosyltransferase regulatory subunit: BBI15_01195.
Step 2: 1-(5-Phospho-D-ribosyl)-ATP => Phosphoribosyl-AMP. 1-(5-Phospho-D-ribosyl)-ATP + H2O <=> Phosphoribosyl-AMP + Diphosphate (R04035, EC 3.6.1.31). Catalysed by phosphoribosyl-AMP cyclohydrolase / phosphoribosyl-ATP pyrophosphohydrolase: BBI15_01230.
Step 3: Phosphoribosyl-AMP => 5-(5-Phospho-D-ribosylaminoformimino)-1-(5-phosphoribosyl)-imidazole-4-carboxamide. Phosphoribosyl-AMP + H2O <=> 5-(5-Phospho-D-ribosylaminoformimino)-1-(5-phosphoribosyl)-imidazole-4-carboxamide (R04037, EC 3.5.4.19). Catalysed by phosphoribosyl-AMP cyclohydrolase / phosphoribosyl-ATP pyrophosphohydrolase: BBI15_01230.
Step 4: 5-(5-Phospho-D-ribosylaminoformimino)-1-(5-phosphoribosyl)-imidazole-4-carboxamide <=> N-(5'-Phospho-D-1'-ribulosylformimino)-5-amino-1-(5''-phospho-D-ribosyl)-4-imidazolecarboxamide (R04640, EC 5.3.1.16). Catalysed by phosphoribosylformimino-5-aminoimidazole carboxamide ribotide isomerase: BBI15_01220.
Step 5: N-(5'-Phospho-D-1'-ribulosylformimino)-5-amino-1-(5''-phospho-D-ribosyl)-4-imidazolecarboxamide => D-erythro-1-(Imidazol-4-yl)glycerol 3-phosphate. N-(5'-Phospho-D-1'-ribulosylformimino)-5-amino-1-(5''-phospho-D-ribosyl)-4-imidazolecarboxamide + L-Glutamine <=> D-erythro-1-(Imidazol-4-yl)glycerol 3-phosphate + 1-(5'-Phosphoribosyl)-5-amino-4-imidazolecarboxamide + L-Glutamate (R04558, EC 4.3.2.10). Catalysed by imidazole glycerol-phosphate synthase subunit HisF: BBI15_01225; imidazole glycerol-phosphate synthase subunit HisH: BBI15_01215.
Step 6: D-erythro-1-(Imidazol-4-yl)glycerol 3-phosphate => 3-(Imidazol-4-yl)-2-oxopropyl phosphate. D-erythro-1-(Imidazol-4-yl)glycerol 3-phosphate <=> 3-(Imidazol-4-yl)-2-oxopropyl phosphate + H2O (R03457, EC 4.2.1.19). Catalysed by imidazoleglycerol-phosphate dehydratase: BBI15_01210.
Step 7: 3-(Imidazol-4-yl)-2-oxopropyl phosphate <=> L-Histidinol phosphate. L-Histidinol phosphate + 2-Oxoglutarate <=> 3-(Imidazol-4-yl)-2-oxopropyl phosphate + L-Glutamate (R03243, EC 2.6.1.9). Catalysed by histidinol-phosphate aminotransferase: BBI15_13245.
Step 8: L-Histidinol phosphate => L-Histidinol. L-Histidinol phosphate + H2O <=> L-Histidinol + Orthophosphate (R03013, EC 3.1.3.15). Catalysed by histidinol-phosphatase (PHP family): BBI15_02130.
Step 9: L-Histidinol => L-Histidinal. L-Histidinol + NAD+ <=> L-Histidinal + NADH + H+ (R03012, EC 1.1.1.23). Catalysed by histidinol dehydrogenase: BBI15_01205.
Step 10: L-Histidinal => L-Histidine. L-Histidinal + H2O + NAD+ <=> L-Histidine + NADH + H+ (R01163, EC 1.1.1.23). Catalysed by histidinol dehydrogenase: BBI15_01205.

## Further reactions
* Imidazole-4-acetaldehyde => Imidazole-4-acetate. Imidazole-4-acetaldehyde + NAD+ + H2O <=> Imidazole-4-acetate + NADH + H+ (R04065, EC 1.2.1.3). Catalysed by aldehyde dehydrogenase (NAD+): BBI15_00220.

## Modules complete in this genome
* Histidine biosynthesis, PRPP => histidine (M00026)
